# Non-homologous end-joining - Brachypodium distachyon (stiff brome)
KEGG pathway bdi03450
Organism: Brachypodium distachyon (stiff brome) (Eukaryotes > Plants > Monocots > Grass family)
The steps and any description are KEGG's general ones. This genome's genes are matched to them by orthology.
Class: Genetic Information Processing > Replication and repair

Nonhomologous end joining (NHEJ) eliminates DNA double-strand breaks (DSBs) by direct ligation. NHEJ involves binding of the KU heterodimer to double-stranded DNA ends, recruitment of DNA-PKcs (MRX complex in yeast), processing of ends, and recruitment of the DNA ligase IV (LIG4)-XRCC4 complex, which brings about ligation. A recent study shows that bacteria accomplish NHEJ using just two proteins (Ku and DNA ligase), whereas eukaryotes require many factors. NHEJ repairs DSBs at all stages of the cell cycle, bringing about the ligation of two DNA DSBs without the need for sequence homology, and so is error-prone.

Genes
  100829027: ATP-dependent DNA helicase 2 subunit KU70 [K10884]
  100830366: ATP-dependent DNA helicase 2 subunit KU80 [K10885]
  100827137: DNA polymerase lambda [K03512; EC 2.7.7.7, 4.2.99.-]
  100844955: putative DNA ligase 4 isoform X1 [K10777; EC 6.5.1.1]
  100845947: DNA repair protein XRCC4 [K10886]
  100845007: DNA repair protein RAD50 [K10866; EC 3.6.-.-]
  100831252: double-strand break repair protein MRE11 [K10865]
  100839664: double-strand break repair protein MRE11 [K10865]
  100821896: flap endonuclease 1-B [K04799; EC 3.1.-.-]
  100826850: flap endonuclease 1-A [K04799; EC 3.1.-.-]
